Rgs18
Organism: Mus musculus (translated from human by orthology)
Evidence: text mining, prediction, high-throughput screens or automatic expansion of pathway diagrams; not curated as such by hand
Identifier: Q99PG4
Protein name: Regulator of G protein signaling 18

Text-mined or predicted regulation:
- F2 (Prothrombin) acts on Rgs18 [REACH; PMID 25405900]
- Tp53 (Cellular tumor antigen p53) regulates transcription of Rgs18 [PAZAR, DoRothEA confidence D; PMID 21394211]
- Transcription factors without a cited paper, each regulates transcription of Rgs18: Cebpa, Ctcf, E2f1, Egr1, Fos, Foxa1, Gata2, Gata3, Mitf, Prdm14, Sox2, Stat1, Tal1, Tfap2c [PAZAR, DoRothEA confidence D]; Lyl1 [ReMap, DoRothEA confidence D]
- Phosphorylation at Ser49 by F2 [REACH; PMID 25405900]
- Phosphorylation at Ser218 by F2 [REACH; PMID 25405900]